# Lipid metabolism > lipid degradation > phospholipase activities > phospholipase A2 activities > phospholipase A2 (pPLA2-II)

Organism: Ceratophyllum demersum
Source: MapMan bin assignment (PLAZA 5.0)

Genes assigned to this bin (14):
- CDE05G0186
- CDE05G0215
- CDE05G1954
- CDE05G2204
- CDE05G2218
- CDE05G2522
- CDE05G2695
- CDE05G2770
- CDE05G2815
- CDE05G2898
- CDE05G3228
- CDE06G0237
- CDE06G2526
- CDE11G0601

Identifier: 5.7.2.2.3
Parent bin: Lipid metabolism > lipid degradation > phospholipase activities > phospholipase A2 activities
